MapMan bin: Secondary metabolism > terpenoids > carotenoid biosynthesis > carotenes
Species: Erigeron canadensis
Database: MapMan bin assignment (PLAZA 5.0)
Identifier: 9.1.6.1
Parent bin: Secondary metabolism > terpenoids > carotenoid biosynthesis
Child terms with annotated genes: Secondary metabolism > terpenoids > carotenoid biosynthesis > carotenes > phytoene synthase (PSY) (3); Secondary metabolism > terpenoids > carotenoid biosynthesis > carotenes > phytoene desaturase (PDS) (1); Secondary metabolism > terpenoids > carotenoid biosynthesis > carotenes > zeta-carotene isomerase (Z-ISO) (1); Secondary metabolism > terpenoids > carotenoid biosynthesis > carotenes > zeta-carotene desaturase (ZDS) (1); Secondary metabolism > terpenoids > carotenoid biosynthesis > carotenes > lycopene epsilon cyclase (LCY-e) (1); Secondary metabolism > terpenoids > carotenoid biosynthesis > carotenes > lycopene beta cyclase (LCY-b) (2); Secondary metabolism > terpenoids > carotenoid biosynthesis > carotenes > carotenoid isomerase (CrtISO) (1)

Secondary metabolism > terpenoids > carotenoid biosynthesis > carotenes > phytoene synthase (PSY) (3):
ECA233G1666, ECA238G3835, ECA246G3267

Secondary metabolism > terpenoids > carotenoid biosynthesis > carotenes > phytoene desaturase (PDS) (1):
- ECA232G4402

Secondary metabolism > terpenoids > carotenoid biosynthesis > carotenes > zeta-carotene isomerase (Z-ISO) (1):
- ECA238G2565

Secondary metabolism > terpenoids > carotenoid biosynthesis > carotenes > zeta-carotene desaturase (ZDS) (1):
ECA238G1720

Secondary metabolism > terpenoids > carotenoid biosynthesis > carotenes > lycopene epsilon cyclase (LCY-e) (1):
ECA240G2539

Secondary metabolism > terpenoids > carotenoid biosynthesis > carotenes > lycopene beta cyclase (LCY-b) (2):
ECA233G5258 ECA248G1731

Secondary metabolism > terpenoids > carotenoid biosynthesis > carotenes > carotenoid isomerase (CrtISO) (1):
ECA247G0804
